A KEGG organism pathway
Organism: Planococcus donghaensis (Prokaryotes > Bacteria > Bacilli > Planococcus)
Derived from the reference map by orthology, which does not show that the pathway is active here.

Reaction sequence 1
(1) Phosphoenolpyruvate + D-Erythrose 4-phosphate => 2-Dehydro-3-deoxy-D-arabino-heptonate 7-phosphate. Phosphoenolpyruvate + D-Erythrose 4-phosphate + H2O <=> 2-Dehydro-3-deoxy-D-arabino-heptonate 7-phosphate + Orthophosphate (R01826, EC 2.5.1.54). Catalysed by 3-deoxy-7-phosphoheptulonate synthase / chorismate mutase: BCM40_10145.
(2) 2-Dehydro-3-deoxy-D-arabino-heptonate 7-phosphate => 3-Dehydroquinate. 2-Dehydro-3-deoxy-D-arabino-heptonate 7-phosphate <=> 3-Dehydroquinate + Orthophosphate (R03083, EC 4.2.3.4). Catalysed by 3-dehydroquinate synthase: BCM40_06315.
(3) 3-Dehydroquinate <=> 3-Dehydroshikimate. 3-Dehydroquinate <=> 3-Dehydroshikimate + H2O (R03084, EC 4.2.1.10). Catalysed by 3-dehydroquinate dehydratase II: BCM40_08815.
(4) 3-Dehydroshikimate <=> Shikimate. Shikimate + NADP+ <=> 3-Dehydroshikimate + NADPH + H+ (R02413, EC 1.1.1.25). Catalysed by shikimate dehydrogenase: BCM40_09220.
(5) Shikimate => Shikimate 3-phosphate. ATP + Shikimate <=> ADP + Shikimate 3-phosphate (R02412, EC 2.7.1.71). Catalysed by shikimate kinase: BCM40_08850, BCM40_14510.
(6) Shikimate 3-phosphate <=> 5-O-(1-Carboxyvinyl)-3-phosphoshikimate. Phosphoenolpyruvate + Shikimate 3-phosphate <=> Orthophosphate + 5-O-(1-Carboxyvinyl)-3-phosphoshikimate (R03460, EC 2.5.1.19). Catalysed by 3-phosphoshikimate 1-carboxyvinyltransferase: BCM40_06330.
(7) 5-O-(1-Carboxyvinyl)-3-phosphoshikimate => Chorismate. 5-O-(1-Carboxyvinyl)-3-phosphoshikimate <=> Chorismate + Orthophosphate (R01714, EC 4.2.3.5). Catalysed by chorismate synthase: BCM40_06310.

Reaction sequence 2 (genes listed for only part of it)
(1) Chorismate => Anthranilate. Chorismate + Ammonia <=> Anthranilate + Pyruvate + H2O (R00985, EC 4.1.3.27). Catalysed by anthranilate synthase component I: BCM40_14725; anthranilate synthase component II: BCM40_14720. Alternatively: Chorismate + L-Glutamine <=> Anthranilate + Pyruvate + L-Glutamate (R00986, EC 4.1.3.27). Catalysed by anthranilate synthase component I: BCM40_14725; anthranilate synthase component II: BCM40_14720.
(2) Anthranilate <=> N-(5-Phospho-D-ribosyl)anthranilate. N-(5-Phospho-D-ribosyl)anthranilate + Diphosphate <=> Anthranilate + 5-Phospho-alpha-D-ribose 1-diphosphate (R01073, EC 2.4.2.18). Catalysed by anthranilate phosphoribosyltransferase: BCM40_13860.
(3) N-(5-Phospho-D-ribosyl)anthranilate <=> 1-(2-Carboxyphenylamino)-1-deoxy-D-ribulose 5-phosphate. Reaction R03509. No gene is listed for this step.
(4) 1-(2-Carboxyphenylamino)-1-deoxy-D-ribulose 5-phosphate <=> Indoleglycerol phosphate. 1-(2-Carboxyphenylamino)-1-deoxy-D-ribulose 5-phosphate <=> Indoleglycerol phosphate + CO2 + H2O (R03508, EC 4.1.1.48). Catalysed by indole-3-glycerol phosphate synthase: BCM40_13855.
(5) Indoleglycerol phosphate <=> L-Tryptophan. L-Serine + Indoleglycerol phosphate <=> L-Tryptophan + D-Glyceraldehyde 3-phosphate + H2O (R02722, EC 4.2.1.20). Catalysed by tryptophan synthase alpha chain: BCM40_13845; tryptophan synthase beta chain: BCM40_13850.

Reaction sequence 3
(1) Chorismate <=> Prephenate (R01715, EC 5.4.99.5). Catalysed by chorismate mutase: BCM40_06320; chorismate mutase: BCM40_09425; 3-deoxy-7-phosphoheptulonate synthase / chorismate mutase: BCM40_10145.
(2) Prephenate => Phenylpyruvate. Prephenate <=> Phenylpyruvate + H2O + CO2 (R01373, EC 4.2.1.51). Catalysed by prephenate dehydratase: BCM40_09420.
(3) Phenylpyruvate <=> L-Phenylalanine. L-Phenylalanine + 2-Oxoglutarate <=> Phenylpyruvate + L-Glutamate (R00694, EC 2.6.1.1, 2.6.1.9). Catalysed by aspartate aminotransferase: BCM40_06435; histidinol-phosphate aminotransferase: BCM40_14685.

Reaction sequence 4
(1) Chorismate <=> Prephenate. Reaction R01715 (BCM40_06320, BCM40_09425, BCM40_10145), as in step 1 of reaction sequence 3.
(2) Prephenate <=> 3-(4-Hydroxyphenyl)pyruvate. Prephenate + NAD+ <=> 3-(4-Hydroxyphenyl)pyruvate + CO2 + NADH + H+ (R01728, EC 1.3.1.12). Catalysed by prephenate dehydrogenase: BCM40_06325.
(3) 3-(4-Hydroxyphenyl)pyruvate <=> L-Tyrosine. L-Tyrosine + 2-Oxoglutarate <=> 3-(4-Hydroxyphenyl)pyruvate + L-Glutamate (R00734, EC 2.6.1.1, 2.6.1.9). Catalysed by aspartate aminotransferase: BCM40_06435; histidinol-phosphate aminotransferase: BCM40_14685.

Further reactions
* L-Arogenate => L-Phenylalanine. L-Arogenate <=> L-Phenylalanine + H2O + CO2 (R00691, EC 4.2.1.51). Catalysed by prephenate dehydratase: BCM40_09420.
* Indoleglycerol phosphate <=> Indole. Indoleglycerol phosphate <=> Indole + D-Glyceraldehyde 3-phosphate (R02340, EC 4.2.1.20). Catalysed by tryptophan synthase alpha chain: BCM40_13845; tryptophan synthase beta chain: BCM40_13850.
* Indole => L-Tryptophan. L-Serine + Indole <=> L-Tryptophan + H2O (R00674, EC 4.2.1.20). Catalysed by tryptophan synthase alpha chain: BCM40_13845; tryptophan synthase beta chain: BCM40_13850.

The pathway described above: Phenylalanine, tyrosine and tryptophan biosynthesis - Planococcus donghaensis
KEGG pathway pdg00400
Class: Metabolism > Amino acid metabolism

Modules complete in this genome
* Shikimate pathway, phosphoenolpyruvate + erythrose-4P => chorismate (M00022)
